L-phenylalanine degradation in Zunongwangia profunda SM-A87

Class: Amino-acid degradation. Proteins placed by automatic annotation (unreviewed entries).

Other members. Genes: ZPR_1218 (D5BIV5)
